Aminoacyl-tRNA biosynthesis - Arcanobacterium hippocoleae
KEGG pathway ahx00970
Organism: Arcanobacterium hippocoleae (Prokaryotes > Bacteria > Actinomycetota > Arcanobacterium)
Genes are placed on KEGG's reference pathway by orthology. The organism may not use every step.
Only part of this genome's gene assignments is listed here.
Class: Genetic Information Processing > Translation

[Reactions]
L-Arginine => L-Arginyl-tRNA(Arg). ATP + L-Arginine + tRNA(Arg) <=> AMP + Diphosphate + L-Arginyl-tRNA(Arg) (R03646, EC 6.1.1.19). Catalysed by arginyl-tRNA synthetase: argS (RQN30_04755).
L-Asparaginyl-tRNA(Asn) => L-Aspartyl-tRNA(Asn). L-Asparaginyl-tRNA(Asn) + L-Glutamate + Orthophosphate + ADP <=> L-Aspartyl-tRNA(Asn) + L-Glutamine + ATP + H2O (R04212, EC 6.3.5.6). Catalysed by aspartyl-tRNA(Asn)/glutamyl-tRNA(Gln) amidotransferase subunit A: gatA (RQN30_10475); aspartyl-tRNA(Asn)/glutamyl-tRNA(Gln) amidotransferase subunit C: gatC (RQN30_10470).
Glutaminyl-tRNA => L-Glutamyl-tRNA(Gln). Glutaminyl-tRNA + L-Glutamate + Orthophosphate + ADP <=> L-Glutamyl-tRNA(Gln) + L-Glutamine + ATP + H2O (R03905, EC 6.3.5.7). Catalysed by aspartyl-tRNA(Asn)/glutamyl-tRNA(Gln) amidotransferase subunit A: gatA; aspartyl-tRNA(Asn)/glutamyl-tRNA(Gln) amidotransferase subunit C: gatC.
L-Histidine => L-Histidyl-tRNA(His). ATP + L-Histidine + tRNA(His) <=> AMP + Diphosphate + L-Histidyl-tRNA(His) (R03655, EC 6.1.1.21). Catalysed by histidyl-tRNA synthetase: hisS (RQN30_00810).
L-Isoleucine => L-Isoleucyl-tRNA(Ile). ATP + L-Isoleucine + tRNA(Ile) <=> AMP + Diphosphate + L-Isoleucyl-tRNA(Ile) (R03656, EC 6.1.1.5). Catalysed by isoleucyl-tRNA synthetase: ileS (RQN30_11380).
L-Lysine => L-Lysyl-tRNA. ATP + L-Lysine + tRNA(Lys) <=> AMP + Diphosphate + L-Lysyl-tRNA (R03658, EC 6.1.1.6). Catalysed by lysyl-tRNA synthetase, class II: lysS (RQN30_09650).
L-Methionyl-tRNA + 10-Formyltetrahydrofolate <=> Tetrahydrofolate + N-Formylmethionyl-tRNA (R03940, EC 2.1.2.9). Catalysed by methionyl-tRNA formyltransferase: fmt (RQN30_01155).
L-Phenylalanine => L-Phenylalanyl-tRNA(Phe). ATP + L-Phenylalanine + tRNA(Phe) <=> AMP + Diphosphate + L-Phenylalanyl-tRNA(Phe) (R03660, EC 6.1.1.20). Catalysed by phenylalanyl-tRNA synthetase alpha chain: pheS (RQN30_12395); phenylalanyl-tRNA synthetase beta chain: pheT (RQN30_12400).
L-Serine => L-Seryl-tRNA(Ser). ATP + L-Serine + tRNA(Ser) <=> AMP + Diphosphate + L-Seryl-tRNA(Ser) (R03662, EC 6.1.1.11). Catalysed by seryl-tRNA synthetase: serS (RQN30_08075).
L-Tryptophan => L-Tryptophanyl-tRNA(Trp). ATP + L-Tryptophan + tRNA(Trp) <=> AMP + Diphosphate + L-Tryptophanyl-tRNA(Trp) (R03664, EC 6.1.1.2). Catalysed by tryptophanyl-tRNA synthetase: trpS (RQN30_10085).
L-Aspartate => L-Aspartyl-tRNA(Asp). tRNA(Asp) + L-Aspartate + ATP <=> L-Aspartyl-tRNA(Asp) + Diphosphate + AMP (R05577, EC 6.1.1.12). Catalysed by aspartyl-tRNA synthetase: aspS (RQN30_00835).
L-Serine => L-Seryl-tRNA(Sec). ATP + L-Serine + tRNA(Sec) <=> AMP + Diphosphate + L-Seryl-tRNA(Sec) (R08218, EC 6.1.1.11). Catalysed by seryl-tRNA synthetase: serS.

[Other genes on the map]
RQN30_04500: tRNA-Tyr [K14236]
